Protein biosynthesis > mRNA quality control > Exon Junction complex (EJC) > peripheral components > component PININ
Oryza alta, MapMan bin assignment (PLAZA 5.0)

Identifier: 17.3.1.2.5
Parent bin: Protein biosynthesis > mRNA quality control > Exon Junction complex (EJC) > peripheral components

Genes assigned to this bin (4):
- GWHGAZTO076128
- GWHGAZTO026181
- GWHGAZTO026180
- GWHGAZTO076127
